aerobic respiration III (alternative oxidase pathway)

Organism: Ostreococcus lucimarinus
Source: OlucimarinusCyc enzyme list, placed on PMN pathways by enzyme name (computationally predicted pathway/genome database)

Identifier: PWY-4302
Synonyms: aerobic respiration -- electron donor III; alternative oxidase pathway
Pathway class: Aerobic Respiration; Electron Transfer Chains
Evidence in the reference record: computational

Summary (from the reference record of this pathway):
The alternative terminal oxidase pathway is found in the mitochondrial respiratory chain of plants (also known as the electron transport chain, or ETC), as well as some fungi and protists [PMID 9349280, 9426242, 12228600, 10981696, 11405094], but is absent from animal mitochondria. Unlike the cytochrome respiratory pathway (see aerobic respiration I (cytochrome c)), the alternative pathway is not coupled to synthesis of ATP and is not inhibited by cyanide. It is however inhibited by substituted hydroxamic acids such as salicylhydroxamic acid (SHAM) and n-propyl-gallate. Alternative oxidase (AOX) activity was first described as oxygen consumption in the presence of cyanide from the study of lily pollen and was later found in high levels in the thermogenic inflorescences of the unusual group of plants belonging to the family Araceae. In this family AOX allows rapid, uncoupled respiration, leading to a characteristic heating of the inflorescence. This process, also known as thermogenesis, uses the heat produced during flowering to volatize a compound that attracts pollinating insects. In other, more typical plant species, AOX activity has been proposed to be involved in response to oxidative stress. There, AOX would be used to minimize the formation of reactive oxygen species by preventing the overreduction of the ETC. The pathway has drawn special interest as a target for anti-parasite therapeutics since it was shown to play a key role in the respiration of the trypanosome, better known as the causative agent of African sleeping sickness [PMID 7581322]. The alternative pathway branches from the cytochrome pathway in the inner mitochondrial membrane at the ubiquinone pool and passes electrons to a single terminal oxidase, the alternative oxidase. This protein reduces molecular oxygen to water in a single four-electron transfer step. The electron transport through the alternative oxidase from ubiquinone to water does not contribute to the transmembrane potential and wastes two of the three coupling sites that are part of the cytochrome pathway. Some energy production is nevertheless achieved through the phosphorylating potential of NADH dehydrogenase (complex I) [PMID 15012279]. Note: The existence of this pathway in poplar has been computationally predicted. A preliminary review by a curator, based on various criteria, indicates that the pathway might be relevant in poplar. Nevertheless, the existence of this pathway in poplar has not been experimentally verified. For more information on the pathway please refer to the corresponding PlantCyc pathway linked to this page.

Reaction steps:
1. 5 H+ [in] + NADH [in] + a ubiquinone <=> 4 H+ [out] + NAD+ [in] + a ubiquinol (EC 7.1.1.2; NADH-DEHYDROG-A-RXN; location: inner membrane (sensu Gram-negative Bacteria))
   enzyme: NADH:ubiquinone oxidoreductase (H+-transporting), encoded by GWEUK.2.608.1, E_GWEUK.15.298.1, GWEUK.8.522.1, E_GWEUK.14.146.1, GWEUK.4.636.1, E_GWEUK.4.602.1, EUGENE.0300010276, EUGENE.0900010137, FGENESH1_PG.C_CHR_16000067, EUGENE.0100010570, EUGENE.1000010184, C_CHR_13000004, EUGENE.1200010059, E_GWEUK.12.42.1, EUGENE.0400010506, GWEUK.19.83.1
   enzyme: NADH:ubiquinone oxidoreductase, encoded by E_GWEUK.4.303.1
2. 2 ubiquinol + dioxygen [in] => 2 ubiquinone + 2 H2O [in] (EC 1.10.3.11; RXN-6883)
   enzyme: ubiquinol:oxygen oxidoreductase, encoded by GWEUK.15.340.1, GWEUK.21.147.1, GWEUK.9.265.1, GWEUK.11.273.1
3. a ubiquinone + succinate [in] => a ubiquinol + fumarate [in] (EC 1.3.5.1; SUCCINATE-DEHYDROGENASE-UBIQUINONE-RXN; location: inner membrane (sensu Gram-negative Bacteria))
   no enzyme is linked to this step in the database

Genes (21): GWEUK.2.608.1, E_GWEUK.15.298.1, GWEUK.8.522.1, E_GWEUK.14.146.1, GWEUK.4.636.1, E_GWEUK.4.602.1, E_GWEUK.4.303.1, EUGENE.0300010276, EUGENE.0900010137, FGENESH1_PG.C_CHR_16000067, EUGENE.0100010570, EUGENE.1000010184, C_CHR_13000004, EUGENE.1200010059, E_GWEUK.12.42.1, EUGENE.0400010506, GWEUK.19.83.1, GWEUK.15.340.1, GWEUK.21.147.1, GWEUK.9.265.1, GWEUK.11.273.1
